Pathway: Phenylalanine metabolism - Pyrobaculum neutrophilum
KEGG pathway tne00360
Organism: Pyrobaculum neutrophilum (Prokaryotes > Archaea > Thermoproteota > Pyrobaculum)
Derived from the reference map by orthology, which does not show that the pathway is active here.
Class: Metabolism > Amino acid metabolism

[Reactions]
- Phenylpyruvate <=> L-Phenylalanine. L-Phenylalanine + 2-Oxoglutarate <=> Phenylpyruvate + L-Glutamate (R00694, EC 2.6.1.1, 2.6.1.9). Catalysed by aspartate aminotransferase: Tneu_0810, Tneu_1411; histidinol-phosphate aminotransferase: Tneu_0150.
